MapMan bin: RNA biosynthesis > RNA polymerase II-dependent transcription > transcription co-activation > MEDIATOR complex > head module > component MED6
Species: Carpinus fangiana
Database: MapMan bin assignment (PLAZA 5.0)
Identifier: 15.3.4.4.1.1
Parent bin: RNA biosynthesis > RNA polymerase II-dependent transcription > transcription co-activation > MEDIATOR complex > head module

Genes assigned to this bin (3):
- Cfa023417
- Cfa019373
- Cfa019374
